LPS O-antigen biosynthesis in Thioflavicoccus mobilis 8321

Class: Bacterial outer membrane biogenesis. Proteins placed by automatic annotation (unreviewed entries).

Member: dTDP-4-dehydrorhamnose reductase (EC 1.1.1.133). Genes: Thimo_2972 (L0H251)
  dTDP-beta-L-rhamnose + NADP(+) = dTDP-4-dehydro-beta-L-rhamnose + NADPH + H(+) [RHEA:21796]
